A KEGG organism pathway
Organism: Alosa sapidissima (American shad) (Eukaryotes > Animals > Fishes > other Teleostei)
Genes are placed on KEGG's reference pathway by orthology. The organism may not use every step.

Reactions:
* Succinate + Quinone => Fumarate + Hydroquinone. Quinone + Succinate <=> Hydroquinone + Fumarate (R02164, EC 1.3.5.1). Catalysed by succinate dehydrogenase (ubiquinone) flavoprotein subunit: sdha (121695565), 121720182; succinate dehydrogenase (ubiquinone) iron-sulfur subunit: sdhb (121707234), 121713365; succinate dehydrogenase (ubiquinone) cytochrome b560 subunit: sdhc (121693526); succinate dehydrogenase (ubiquinone) membrane anchor subunit: sdhdb (121688711), sdhda (121708888).
* Ubiquinone + NADH + H+ => Ubiquinol + NAD+. Ubiquinone + NADH + H+ + 4 H+ <=> Ubiquinol + NAD+ + 4 H+ (R11945, EC 7.1.1.2). Catalysed by NADH-ubiquinone oxidoreductase chain 1: ND1 (9978345); NADH-ubiquinone oxidoreductase chain 3: ND3 (9978352); NADH-ubiquinone oxidoreductase chain 4: ND4 (9978354); NADH-ubiquinone oxidoreductase chain 4L: ND4L (9978353); NADH-ubiquinone oxidoreductase chain 5: ND5 (9978355); NADH dehydrogenase (ubiquinone) Fe-S protein 1: 121689335, ndufs1 (121697843); NADH dehydrogenase (ubiquinone) Fe-S protein 2: ndufs2 (121689819); NADH dehydrogenase (ubiquinone) Fe-S protein 3: ndufs3 (121681957); NADH dehydrogenase (ubiquinone) Fe-S protein 7: ndufs7 (121678335), 121706118; NADH dehydrogenase (ubiquinone) Fe-S protein 8: ndufs8b (121694314), ndufs8a (121718173); NADH dehydrogenase (ubiquinone) flavoprotein 1: ndufv1 (121696308), 121721515; NADH dehydrogenase (ubiquinone) flavoprotein 2: ndufv2 (121712348).
* Ubiquinone + Succinate <=> Ubiquinol + Fumarate (R13223, EC 1.3.5.1). Catalysed by succinate dehydrogenase (ubiquinone) flavoprotein subunit: sdha, 121720182; succinate dehydrogenase (ubiquinone) iron-sulfur subunit: sdhb, 121713365.

Other genes on the map:
* uqcrfs1 (121681910): cytochrome b-c1 complex subunit Rieske, mitochondrial [K00411; EC 7.1.1.8]
* 121724425: cytochrome b-c1 complex subunit Rieske, mitochondrial-like [K00411; EC 7.1.1.8]
* CYTB (9978357): ubiquinol-cytochrome c reductase cytochrome b subunit [K00412]
* uqcrc1 (121707883): ubiquinol-cytochrome c reductase core subunit 1 [K00414]
* uqcrh (121677589): ubiquinol-cytochrome c reductase subunit 6 [K00416]
* uqcrq (121693995): ubiquinol-cytochrome c reductase subunit 8 [K00418]
* uqcr10 (121698805): ubiquinol-cytochrome c reductase subunit 9 [K00419]
* ppa1b (121684766): (RefSeq) inorganic pyrophosphatase [K01507; EC 3.6.1.1]
* ppa1a (121699892): (RefSeq) inorganic pyrophosphatase 2, mitochondrial [K01507; EC 3.6.1.1]
* ppa2 (121706799): (RefSeq) inorganic pyrophosphatase 2, mitochondrial isoform X1 [K01507; EC 3.6.1.1]
* 121720882: potassium-transporting ATPase alpha chain 1 [K01542; EC 7.2.2.19]
* ATP8 (9978349): F-type H+-transporting ATPase subunit 8 [K02125]
* ATP6 (9978350): F-type H+-transporting ATPase subunit a [K02126]
* atp5pb (121714044): F-type H+-transporting ATPase subunit b [K02127]
* atp5mc3b (121698626): F-type H+-transporting ATPase subunit c [K02128]
* atp5mc3a (121702477): F-type H+-transporting ATPase subunit c [K02128]
* atp5mc1 (121705716): F-type H+-transporting ATPase subunit c [K02128]
* atp5mf (121704624): F-type H+-transporting ATPase subunit f [K02130]
* atp5pf (121698284): F-type H+-transporting ATPase subunit 6 [K02131]
* atp5f1a (121680085): F-type H+-transporting ATPase subunit alpha [K02132]
* atp5f1b (121698316): (RefSeq) ATP synthase subunit beta, mitochondrial [K02133; EC 7.1.2.2]
* atp5f1d (121677418): F-type H+-transporting ATPase subunit delta [K02134]
* 121705169: F-type H+-transporting ATPase subunit epsilon [K02135]
* atp5f1e (121706672): F-type H+-transporting ATPase subunit epsilon [K02135]
* atp5f1c (121697268): F-type H+-transporting ATPase subunit gamma [K02136]
* atp5po (121693296): F-type H+-transporting ATPase subunit O [K02137]
* atp5pd (121705975): F-type H+-transporting ATPase subunit d [K02138]
* atp5mg (121708842): F-type H+-transporting ATPase subunit g [K02140]
* atp6v1h (121705731): V-type H+-transporting ATPase subunit H [K02144]
* atp6v1ab (121688041): (RefSeq) V-type proton ATPase catalytic subunit A [K02145; EC 7.1.2.2]
* atp6v0d1 (121682144): V-type H+-transporting ATPase subunit d [K02146]
* atp6v1b2b (121679587): V-type H+-transporting ATPase subunit B [K02147]
* atp6v1b2a (121685136): V-type H+-transporting ATPase subunit B [K02147]
* atp6v1c2 (121693674): V-type H+-transporting ATPase subunit C [K02148]
* atp6v1c1b (121695945): V-type H+-transporting ATPase subunit C [K02148]
* atp6v1c1a (121721131): V-type H+-transporting ATPase subunit C [K02148]
* atp6v1d (121711362): V-type H+-transporting ATPase subunit D [K02149]
* atp6v1e1b (121697681): V-type H+-transporting ATPase subunit E [K02150]
* atp6v1f (121697211): V-type H+-transporting ATPase subunit F [K02151]
* atp6v1g1 (121681008): V-type H+-transporting ATPase subunit G [K02152]
* atp6v0e2 (121681519): V-type H+-transporting ATPase subunit e [K02153]
* atp6v0e1 (121681808): V-type H+-transporting ATPase subunit e [K02153]
* 121709406: V-type H+-transporting ATPase subunit e [K02153]
* tcirg1b (121681869): V-type H+-transporting ATPase subunit a [K02154]
* atp6v0a2a (121689996): V-type H+-transporting ATPase subunit a [K02154]
* atp6v0a1b (121699848): V-type H+-transporting ATPase subunit a [K02154]
* 121705418: V-type H+-transporting ATPase subunit a [K02154]
* 121715869: V-type H+-transporting ATPase subunit a [K02154]
* tcirg1a (121718240): V-type H+-transporting ATPase subunit a [K02154]
* atp6v0cb (121700336): V-type H+-transporting ATPase 16kDa proteolipid subunit [K02155]
* atp6v0ca (121705008): V-type H+-transporting ATPase 16kDa proteolipid subunit [K02155]
* COX1 (9978347): (RefSeq) cytochrome c oxidase subunit I [K02256; EC 7.1.1.9]
* cox10 (121700041): protoheme IX farnesyltransferase, mitochondrial [K02257; EC 2.5.1.141]
* cox11 (121706103): cytochrome c oxidase assembly protein subunit 11 [K02258]
* cox15 (121685011): cytochrome c oxidase assembly protein COX15 homolog [K02259; EC 1.17.99.9]
* 121688971: cytochrome c oxidase assembly protein subunit 17 [K02260]
* COX3 (9978351): cytochrome c oxidase subunit 3 [K02262]
* cox4i1 (121681129): cytochrome c oxidase subunit 4 isoform 1, mitochondrial [K02263]
* 121700138: cytochrome c oxidase subunit 6B1 [K02267]
* 121706443: cytochrome c oxidase subunit 6c [K02268]
* 121715994: cytochrome c oxidase subunit 7c [K02272]
* 121709155: cytochrome c oxidase subunit 8 [K02273]
* si:dkey-85n7.8 (121711152): cytochrome c oxidase subunit 8 [K02273]
* 121724593: cytochrome c oxidase subunit 8 [K02273]
* atp6v0b (121708397): V-type H+-transporting ATPase 21kDa proteolipid subunit [K03661]
* atp6ap1a (121713178): V-type H+-transporting ATPase S1 subunit [K03662]
* atp6ap1b (121713718): V-type H+-transporting ATPase S1 subunit [K03662]
* ndufs4 (121715653): NADH dehydrogenase (ubiquinone) Fe-S protein 4 [K03937]
* ndufs5 (121695959): NADH dehydrogenase (ubiquinone) Fe-S protein 5 [K03938]
* ndufs6 (121696009): NADH dehydrogenase (ubiquinone) Fe-S protein 6 [K03939]
* ndufa1 (121694692): NADH dehydrogenase (ubiquinone) 1 alpha subcomplex subunit 1 [K03945]
* ndufa2 (121709198): NADH dehydrogenase (ubiquinone) 1 alpha subcomplex subunit 2 [K03946]
* ndufa3 (121719998): NADH dehydrogenase (ubiquinone) 1 alpha subcomplex subunit 3 [K03947]
* ndufa4l2a (121699569): NADH dehydrogenase (ubiquinone) 1 alpha subcomplex subunit 4 [K03948]
* coxfa4b (121700128): NADH dehydrogenase (ubiquinone) 1 alpha subcomplex subunit 4 [K03948]
* coxfa4a (121704576): NADH dehydrogenase (ubiquinone) 1 alpha subcomplex subunit 4 [K03948]
* 121706825: NADH dehydrogenase (ubiquinone) 1 alpha subcomplex subunit 4 [K03948]
* ndufa5 (121697505): NADH dehydrogenase (ubiquinone) 1 alpha subcomplex subunit 5 [K03949]
* ndufa6 (121705709): NADH dehydrogenase (ubiquinone) 1 alpha subcomplex subunit 6 [K03950]
* ndufa7 (121724755): NADH dehydrogenase (ubiquinone) 1 alpha subcomplex subunit 7 [K03951]
* ndufa8 (121679717): NADH dehydrogenase (ubiquinone) 1 alpha subcomplex subunit 8 [K03952]
* ndufa9a (121723271): NADH dehydrogenase (ubiquinone) 1 alpha subcomplex subunit 9 [K03953]
* ndufa10 (121694168): NADH dehydrogenase (ubiquinone) 1 alpha subcomplex subunit 10 [K03954]
* ndufab1b (121704622): NADH dehydrogenase (ubiquinone) 1 alpha/beta subcomplex 1, acyl-carrier protein [K03955]
* ndufab1a (121719007): NADH dehydrogenase (ubiquinone) 1 alpha/beta subcomplex 1, acyl-carrier protein [K03955]
* ndufa11 (121677782): NADH dehydrogenase (ubiquinone) 1 alpha subcomplex subunit 11 [K03956]
* ndufb2 (121697144): NADH dehydrogenase (ubiquinone) 1 beta subcomplex subunit 2 [K03958]
* ndufb3 (121700598): NADH dehydrogenase (ubiquinone) 1 beta subcomplex subunit 3 [K03959]
* ndufb4 (121688085): NADH dehydrogenase (ubiquinone) 1 beta subcomplex subunit 4 [K03960]
* ndufb5 (121678389): NADH dehydrogenase (ubiquinone) 1 beta subcomplex subunit 5 [K03961]
* ndufb7 (121719679): NADH dehydrogenase (ubiquinone) 1 beta subcomplex subunit 7 [K03963]
* ndufb8 (121699898): NADH dehydrogenase (ubiquinone) 1 beta subcomplex subunit 8 [K03964]
* ndufb9 (121695865): NADH dehydrogenase (ubiquinone) 1 beta subcomplex subunit 9 [K03965]
* ndufb10 (121704641): NADH dehydrogenase (ubiquinone) 1 beta subcomplex subunit 10 [K03966]
* ndufc1 (121694346): NADH dehydrogenase (ubiquinone) 1 subunit C1 [K03967]
* ndufc2 (121684671): NADH dehydrogenase (ubiquinone) 1 subunit C2 [K03968]
* ndufb11 (121712817): NADH dehydrogenase (ubiquinone) 1 beta subcomplex subunit 11 [K11351]
* ndufa12 (121697582): NADH dehydrogenase (ubiquinone) 1 alpha subcomplex subunit 12 [K11352]
* ndufa13 (121688491): NADH dehydrogenase (ubiquinone) 1 alpha subcomplex subunit 13 [K11353]
* 121700035: phospholysine phosphohistidine inorganic pyrophosphate phosphatase [K11725; EC 3.6.1.1, 3.1.3.-]

This pathway is Oxidative phosphorylation - Alosa sapidissima (American shad).
KEGG pathway asad00190
Class: Metabolism > Energy metabolism

Modules complete in this genome:
* NADH dehydrogenase (ubiquinone) Fe-S protein/flavoprotein complex, mitochondria (M00143)
* NADH dehydrogenase (ubiquinone) 1 alpha subcomplex (M00146)
* Succinate dehydrogenase (ubiquinone) (M00148)
* Cytochrome bc1 complex respiratory unit (M00151)
* V-type ATPase, eukaryotes (M00160)
